Urate degradation in Epibacterium ulvae

Class: Purine metabolism. Proteins placed by automatic annotation (unreviewed entries).

Other members. Genes: SAMN04488118_101360 (A0A1G5PNV5)
